A KEGG organism pathway
Organism: Candidatus Nitrososphaera evergladensis (Prokaryotes > Archaea > Nitrososphaerota > Nitrososphaera)
Genes are placed on KEGG's reference pathway by orthology. The organism may not use every step.

Reactions
Pyruvate <=> Acetyl-CoA. 2 Reduced ferredoxin + Acetyl-CoA + CO2 + 2 H+ <=> 2 Oxidized ferredoxin + Pyruvate + CoA (R01196, EC 1.2.7.11). Catalysed by 2-oxoglutarate/2-oxoacid ferredoxin oxidoreductase subunit alpha: NTE_01233; 2-oxoglutarate/2-oxoacid ferredoxin oxidoreductase subunit beta: NTE_01234.
Pyruvate <=> Phosphoenolpyruvate. ATP + Pyruvate + Orthophosphate <=> AMP + Phosphoenolpyruvate + Diphosphate (R00206, EC 2.7.9.1). Catalysed by pyruvate, orthophosphate dikinase: NTE_02861.
Oxaloacetate <=> (S)-Malate. (S)-Malate + NAD+ <=> Oxaloacetate + NADH + H+ (R00342, EC 1.1.1.37). Catalysed by malate dehydrogenase: NTE_02800.
Acetyl phosphate => Acetate. Acetyl phosphate + H2O <=> Acetate + Orthophosphate (R00317, EC 3.6.1.7). Catalysed by acylphosphatase: NTE_03206.
Acetate <=> Acetyl adenylate. ATP + Acetate <=> Diphosphate + Acetyl adenylate (R00316, EC 6.2.1.1). Catalysed by acetyl-CoA synthetase: NTE_02371, NTE_00444.
Acetyl adenylate <=> Acetyl-CoA. Acetyl adenylate + CoA <=> AMP + Acetyl-CoA (R00236, EC 6.2.1.1). Catalysed by acetyl-CoA synthetase: NTE_02371, NTE_00444.
Acetyl-CoA => Acetoacetyl-CoA. 2 Acetyl-CoA <=> CoA + Acetoacetyl-CoA (R00238, EC 2.3.1.9). Catalysed by acetyl-CoA C-acetyltransferase: NTE_00104, NTE_01815.
(S)-Malate <=> Pyruvate. (S)-Malate + NAD+ <=> Pyruvate + CO2 + NADH + H+ (R00214, EC 1.1.1.38). Catalysed by malate dehydrogenase (oxaloacetate-decarboxylating): NTE_01500.
Pyruvate => Acetate. Pyruvate + Ubiquinone + H2O <=> Acetate + Ubiquinol + CO2 (R03145, EC 1.2.5.1). Catalysed by pyruvate dehydrogenase (quinone): NTE_01425.
Acetyl-CoA => alpha-Isopropylmalate. alpha-Isopropylmalate + CoA <=> Acetyl-CoA + 3-Methyl-2-oxobutanoic acid + H2O (R01213, EC 2.3.3.13). Catalysed by 2-isopropylmalate synthase: NTE_02176.
Oxaloacetate <=> Phosphoenolpyruvate. ATP + Oxaloacetate <=> ADP + Phosphoenolpyruvate + CO2 (R00341, EC 4.1.1.49). Catalysed by phosphoenolpyruvate carboxykinase (ATP): NTE_01302, NTE_02447.
Ethanol <=> Acetaldehyde. Ethanol + NAD+ <=> Acetaldehyde + NADH + H+ (R00754, EC 1.1.1.1). Catalysed by alcohol dehydrogenase, propanol-preferring: NTE_03440, NTE_00762, NTE_01163, NTE_02969.
(R)-S-Lactoylglutathione => (R)-Lactate. (R)-S-Lactoylglutathione + H2O <=> Glutathione + (R)-Lactate (R01736, EC 3.1.2.6). Catalysed by hydroxyacylglutathione hydrolase: NTE_01319, NTE_01556.
(R)-S-Lactoylglutathione <=> Methylglyoxal. (R)-S-Lactoylglutathione <=> Glutathione + Methylglyoxal (R02530, EC 4.4.1.5). Catalysed by lactoylglutathione lyase: NTE_01713.

This pathway is Pyruvate metabolism - Candidatus Nitrososphaera evergladensis.
KEGG pathway nev00620
Class: Metabolism > Carbohydrate metabolism
